# Protein modification > cysteine disulfide formation > endoplasmic reticulum > protein disulfide isomerase (PDI-M)

Organism: Chara braunii
Source: MapMan bin assignment (PLAZA 5.0)

Genes assigned to this bin (1):
- CBR_g42180

Identifier: 18.12.1.2
Parent bin: Protein modification > cysteine disulfide formation > endoplasmic reticulum
